MapMan bin: Cellular respiration > oxidative phosphorylation > NADH dehydrogenase complex > non-core modules > beta subcomplex > component NDUFB11
Species: Davidia involucrata
Database: MapMan bin assignment (PLAZA 5.0)
Identifier: 2.4.1.4.2.9
Parent bin: Cellular respiration > oxidative phosphorylation > NADH dehydrogenase complex > non-core modules > beta subcomplex

Genes assigned to this bin (2):
- Dinv18101
- Dinv24113
